Pathway: Chlorocyclohexane and chlorobenzene degradation - Burkholderia thailandensis E254
KEGG pathway bthe00361
Organism: Burkholderia thailandensis E254 (Prokaryotes > Bacteria > Betaproteobacteria > Burkholderia)
Projected from a reference pathway through KEGG orthologs, so not all of it need apply to this organism.
Class: Metabolism > Xenobiotics biodegradation and metabolism

Reactions:
2,5-Dichloro-carboxymethylenebut-2-en-4-olide => 2,5-Dichloro-4-oxohex-2-enedioate. 2,5-Dichloro-carboxymethylenebut-2-en-4-olide + H2O <=> 2,5-Dichloro-4-oxohex-2-enedioate (R06835, EC 3.1.1.45). Catalysed by carboxymethylenebutenolidase: BTN_5390, BTN_853.
Chloroacetic acid => Glycolate. Chloroacetic acid + H2O <=> Glycolate + Hydrochloric acid (R05287, EC 3.8.1.2, 3.8.1.3). Catalysed by 2-haloacid dehalogenase: dehII (BTN_3088), dehII (BTN_5287), BTN_626; haloacetate dehalogenase: BTN_1321.
cis-2-Chloro-4-carboxymethylenebut-2-en-1,4-olide => 2-Chloromaleylacetate. cis-2-Chloro-4-carboxymethylenebut-2-en-1,4-olide + H2O <=> 2-Chloromaleylacetate (R05511, EC 3.1.1.45). Catalysed by carboxymethylenebutenolidase: BTN_5390, BTN_853.
trans-4-Carboxymethylenebut-2-en-4-olide => 2-Maleylacetate. trans-4-Carboxymethylenebut-2-en-4-olide + H2O <=> 2-Maleylacetate (R06838, EC 3.1.1.45). Catalysed by carboxymethylenebutenolidase: BTN_5390, BTN_853.
4-Chlorocatechol => 3-Chloro-cis,cis-muconate. 4-Chlorocatechol + Oxygen <=> 3-Chloro-cis,cis-muconate (R04258, EC 1.13.11.1). Catalysed by catechol 1,2-dioxygenase: catA (BTN_5264).
cis-4-Carboxymethylenebut-2-en-4-olide => 2-Maleylacetate. cis-4-Carboxymethylenebut-2-en-4-olide + H2O <=> 2-Maleylacetate (R03893, EC 3.1.1.45). Catalysed by carboxymethylenebutenolidase: BTN_5390, BTN_853.
3-Chloro-cis,cis-muconate => Protoanemonin. 3-Chloro-cis,cis-muconate <=> Protoanemonin + Hydrochloric acid + CO2 (R05390, EC 5.5.1.1). Catalysed by muconate cycloisomerase: catB (BTN_5265).
Protoanemonin => cis-Acetylacrylate. Protoanemonin + H2O <=> cis-Acetylacrylate (R05510, EC 3.1.1.45). Catalysed by carboxymethylenebutenolidase: BTN_5390, BTN_853.
Tetrachlorocatechol => Tetrachloro-cis,cis-muconate. Tetrachlorocatechol + Oxygen <=> Tetrachloro-cis,cis-muconate (R09134, EC 1.13.11.1). Catalysed by catechol 1,2-dioxygenase: catA.
2,3,5-Trichlorodienelactone => 2,3,5-Trichloromaleylacetate. 2,3,5-Trichlorodienelactone + H2O <=> 2,3,5-Trichloromaleylacetate (R09136, EC 3.1.1.45). Catalysed by carboxymethylenebutenolidase: BTN_5390, BTN_853.

Compounds on the reference map, across all species:
CO2; Succinate; Catechol; Phenol; Glycolate; Hydroquinone; 2-Hydroxymuconate semialdehyde; Benzene; 4-Chlorophenol; 2-Maleylacetate; 4-Chlorocatechol; Pentachlorophenol; 2,4-Dichlorophenol; Benzene-1,2,4-triol; 3,5-Dichlorocatechol; Tetrachlorohydroquinone; 2-Chloro-cis,cis-muconate; 3-Chloro-cis,cis-muconate; 2,4-Dichlorophenoxyacetate; 2,4-Dichloro-cis,cis-muconate; cis-1,2-Dihydrobenzene-1,2-diol; cis-4-Carboxymethylenebut-2-en-4-olide; 2-Chloro-2,5-dihydro-5-oxofuran-2-acetate; cis-2-Chloro-4-carboxymethylenebut-2-en-1,4-olide; trans-2-Chloro-4-carboxymethylenebut-2-en-1,4-olide; 3-Chlorocatechol; 6-Chlorobenzene-1,2,4-triol; 2-Chloromaleylacetate; 1,2,4-Trichlorobenzene; gamma-Pentachlorocyclohexene; 1,3,4,6-Tetrachloro-1,4-cyclohexadiene; 2,4,5-Trichloro-2,5-cyclohexadiene-1-ol; 2,5-Dichloro-2,5-cyclohexadiene-1,4-diol; 2,5-Dichlorohydroquinone; Chlorohydroquinone; 2,5-Dichlorophenol; cis,cis-4-Hydroxymuconic semialdehyde; Chloroacetic acid; beta-1,2,3,4,5,6-Hexachlorocyclohexane; delta-3,4,5,6-Tetrachlorocyclohexene; Chlorobenzene; Lindane; 4-Chlorophenoxyacetate; 5-Chloro-2-hydroxymuconic semialdehyde; Protoanemonin; cis-Acetylacrylate; 1,4-Dichlorobenzene; 3,6-Dichloro-cis-1,2-dihydroxycyclohexa-3,5-diene; 3,6-Dichlorocatechol; 2,5-Dichloro-cis,cis-muconate; 2,6-Dichlorophenol; 2,6-Dichlorohydroquinone; 2,4,6-Trichlorophenol; 2,3,6-Trichlorohydroquinone; 2,4,5-Trichlorophenoxyacetic acid; 2,4,5-Trichlorophenol; 5-Chloro-1,2,4-trihydroxybenzene; 2-Hydroxy-1,4-benzoquinone; 5,6-Dichloro-1,3-cyclohexadiene; 3,4,6-Trichlorocatechol; 3,4,6-Trichloro-cis-1,2-dihydroxycyclohexa-3,5-diene; 2,3,5-Trichloro-cis,cis-muconate; 2,5-Dichloro-carboxymethylenebut-2-en-4-olide; 2,5-Dichloro-4-oxohex-2-enedioate; 2-Chloro-3-oxoadipate; 3-Chloro-cis-1,2-dihydroxycyclohexa-3,5-diene; trans-4-Carboxymethylenebut-2-en-4-olide; 2,4-Dichloroaniline; 4-Chloroaniline; beta-2,3,4,5,6-Pentachlorocyclohexanol; beta-2,3,5,6-Tetrachloro-1,4-cyclohexanediol; 3-Chloro-2-hydroxymuconic semialdehyde; 1,2,3,4-Tetrachlorobenzene; cis-Chlorobenzene dihydrodiol; Tetrachlorocatechol; Tetrachloro-cis,cis-muconate; 2,3,5-Trichlorodienelactone; 2,3,5-Trichloromaleylacetate; 2,4-Dichloro-3-oxoadipate; Chloranil; 2,6-Dichloro-p-benzoquinone; 2,5-Dichloro-p-benzoquinone; 5-Chloro-2-hydroxy-p-benzoquinone

Related pathways:
Citrate cycle (TCA cycle); Benzoate degradation; Glyoxylate and dicarboxylate metabolism
